Gut microbiome atlas model msp_0958: Sulfur metabolism
Organism: unclassified Flavonifractor (metagenomic species pangenome msp_0958)
4 reactions.
The model file names no subsystems; reactions are grouped by the subsystem or pathway that their identifiers have in BiGG, VMH, KEGG or MetaCyc, so a group may be only a fragment of its pathway.

1. 3'-Phospho-5'-adenylyl sulfate 3'(2')-phosphohydrolase (rxn00360), EC 3.1.3.7
   H2O + 3-phosphoadenylylsulfate → Phosphate + H+ + APS  (cytosol)

2. Sulfur:oxygen oxidoreductase (rxn00565), EC 1.13.11.18
   H2O + O2 + S → H+ + Sulfite  (cytosol)

3. Sulfite:oxygen oxidoreductase (rxn00383), EC 1.8.3.1
   H2O + O2 + Sulfite → H2O2 + Sulfate + H+  (cytosol)

4. hydrogen-sulfide:NADP+ oxidoreductase (rxn00623), EC 1.8.1.2, 1.8.2.2
   3 NADPH + 4 H+ + Sulfite → 3 H2O + 3 NADP + H2S  (cytosol)